Fatty acid biosynthesis in Eisenbergiella massiliensis (metagenomic species pangenome msp_0018)
Subsystem of Gut microbiome atlas model msp_0018, a genome-scale metabolic model of Eisenbergiella massiliensis (metagenomic species pangenome msp_0018). It holds 44 reactions.
The model file names no subsystems; reactions are grouped by the subsystem or pathway that their identifiers have in BiGG, VMH, KEGG or MetaCyc, so a group may be only a fragment of its pathway.

- ATP + Acetyl-CoA + H2CO3 ⇌ ADP + Phosphate + H+ + Malonyl-CoA in the cytosol. Acetyl-CoA:carbon-dioxide ligase (ADP-forming) (EC 6.4.1.2), no gene assigned.
- Malonyl-CoA + ACP ⇌ CoA + Malonyl-acyl-carrierprotein- in the cytosol. malonyl-ACP:[acyl-carrier-protein] transferase (EC 2.3.1.0, 2.3.1.39, 2.3.1.85, 2.3.1.86), no gene assigned.
- H+ + Octanoyl-ACP + Malonyl-acyl-carrierprotein- → CO2 + 3-oxodecanoyl-acp + ACP in the cytosol. Octanoyl-[acyl-carrier protein]:malonyl-[acyl-carrier-protein] (EC 2.3.1.41, 2.3.1.85, 2.3.1.86, 2.3.1.179, 2.3.1.180), no gene assigned.
- NADPH + H+ + 3-oxodecanoyl-acp → NADP + (R)-3-Hydroxydecanoyl-[acyl-carrier protein] in the cytosol. (3R)-3-Hydroxydecanoyl-[acyl-carrier-protein]:NADP+ oxidoreductase (EC 1.1.1.100, 2.3.1.85, 2.3.1.86), no gene assigned.
- (R)-3-Hydroxydecanoyl-[acyl-carrier protein] ⇌ H2O + (2E)-Decenoyl-[acp] in the cytosol. (3R)-3-Hydroxybutanoyl-[acyl-carrier-protein] hydro-lyase (EC 2.3.1.85, 2.3.1.86, 4.2.1.58, 4.2.1.60, 4.2.1.61), no gene assigned.
- NADH + H+ + (2E)-Decenoyl-[acp] → NAD + Decanoyl-ACP in the cytosol. Decanoyl-[acyl-carrier protein]:malonyl-CoA (EC 1.3.1.9, 2.3.1.86), no gene assigned.
- H+ + Decanoyl-ACP + Malonyl-acyl-carrierprotein- → CO2 + 3-oxododecanoyl-acp + ACP in the cytosol. Decanoyl-[acyl-carrier protein]:malonyl-[acyl-carrier-protein] (EC 2.3.1.41, 2.3.1.85, 2.3.1.86, 2.3.1.179, 2.3.1.180), no gene assigned.
- NADPH + H+ + 3-oxododecanoyl-acp → NADP + D-3-Hydroxydodecanoyl-[acp] in the cytosol. (3R)-3-Hydroxydodecanoyl-[acyl-carrier-protein]:NADP+ oxidoreductase (EC 1.1.1.100, 2.3.1.85, 2.3.1.86), no gene assigned.
- D-3-Hydroxydodecanoyl-[acp] ⇌ H2O + (2E)-Dodecenoyl-[acp] in the cytosol. (3R)-3-Hydroxybutanoyl-[acyl-carrier-protein] hydro-lyase (EC 2.3.1.85, 2.3.1.86, 4.2.1.58, 4.2.1.60, 4.2.1.61), no gene assigned.
- NADH + H+ + (2E)-Dodecenoyl-[acp] → NAD + Dodecanoyl-ACP in the cytosol. Dodecanoyl-[acyl-carrier protein]:malonyl-CoA (EC 1.3.1.9, 2.3.1.86), no gene assigned.
- H+ + Dodecanoyl-ACP + Malonyl-acyl-carrierprotein- → CO2 + 3-oxotetradecanoyl-acp + ACP in the cytosol. dodecanoyl-[acyl-carrier-protein]:malonyl-[acyl-carrier-protein] (EC 2.3.1.41, 2.3.1.85, 2.3.1.86, 2.3.1.179, 2.3.1.180), no gene assigned.
- NADPH + H+ + 3-oxotetradecanoyl-acp → NADP + HMA in the cytosol. (3R)-3-Hydroxytetradecanoyl-[acyl-carrier-protein]:NADP+ (EC 1.1.1.100, 2.3.1.85, 2.3.1.86), no gene assigned.
- HMA ⇌ H2O + (2E)-Tetradecenoyl-[acp] in the cytosol. (3R)-3-Hydroxypalmitoyl-[acyl-carrier-protein] hydro-lyase (EC 2.3.1.85, 2.3.1.86, 4.2.1.61), no gene assigned.
- NADH + H+ + (2E)-Tetradecenoyl-[acp] → NAD + Myristoyl-ACP in the cytosol. Tetradecanoyl-[acyl-carrier protein]:malonyl-CoA (EC 1.3.1.9, 2.3.1.86), no gene assigned.
- H+ + Myristoyl-ACP + Malonyl-acyl-carrierprotein- → CO2 + 3-oxohexadecanoyl-acp + ACP in the cytosol. Tetradecanoyl-[acyl-carrier protein]:malonyl-[acyl-carrier-protein] (EC 2.3.1.41, 2.3.1.85, 2.3.1.86, 2.3.1.179, 2.3.1.180), no gene assigned.
- NADPH + H+ + 3-oxohexadecanoyl-acp → NADP + R-3-hydroxypalmitoyl-acyl-carrierprotein- in the cytosol. (3R)-3-Hydroxypalmitoyl-[acyl-carrier-protein]:NADP+ oxidoreductase (EC 1.1.1.100, 2.3.1.85, 2.3.1.86), no gene assigned.
- R-3-hydroxypalmitoyl-acyl-carrierprotein- ⇌ H2O + (2E)-Hexadecenoyl-[acp] in the cytosol. (3R)-3-Hydroxypalmitoyl-[acyl-carrier-protein] hydro-lyase (EC 2.3.1.85, 2.3.1.86, 4.2.1.61), no gene assigned.
- NADH + H+ + (2E)-Hexadecenoyl-[acp] → NAD + hexadecanoyl-acp in the cytosol. Hexadecanoyl-[acyl-carrier protein]:malonyl-CoA (EC 1.3.1.9, 2.3.1.86), no gene assigned.
- NADPH + H+ + (2E)-Hexadecenoyl-[acp] → NADP + hexadecanoyl-acp in the cytosol. Hexadecanoyl-[acyl-carrier protein:malonyl-CoA (EC 1.3.1.10, 2.3.1.85), no gene assigned.
- NADPH + H+ + (2E)-Tetradecenoyl-[acp] → NADP + Myristoyl-ACP in the cytosol. Tetradecanoyl-[acyl-carrier protein]:malonyl-CoA (EC 1.3.1.10, 2.3.1.85), no gene assigned.
- H2O + Dodecanoyl-ACP → H+ + ddca + ACP in the cytosol. Dodecanoyl-[acyl-carrier-protein] hydrolase (EC 3.1.2.21, 3.1.2.14), no gene assigned.
- NADPH + H+ + (2E)-Dodecenoyl-[acp] → NADP + Dodecanoyl-ACP in the cytosol. Dodecanoyl-[acyl-carrier protein]: malonyl-CoA (EC 1.3.1.10, 2.3.1.85), no gene assigned.
- H2O + Decanoyl-ACP → H+ + Decanoate + ACP in the cytosol. fatty-acyl-ACP hydrolase (EC 3.1.2.14, 3.1.2.-), no gene assigned.
- NADPH + H+ + (2E)-Decenoyl-[acp] → NADP + Decanoyl-ACP in the cytosol. Decanoyl-[acyl-carrier protein]:malonyl-CoA (EC 1.3.1.10, 2.3.1.85), no gene assigned.
- H+ + Butyryl-ACP + Malonyl-acyl-carrierprotein- → CO2 + 3-Oxohexanoyl-[acp] + ACP in the cytosol. butyryl-[acyl-carrier protein]:malonyl-[acyl-carrier-protein] (EC 2.3.1.41, 2.3.1.85, 2.3.1.86, 2.3.1.179, 2.3.1.180), no gene assigned.
- NADPH + H+ + 3-Oxohexanoyl-[acp] → NADP + D-3-Hydroxyhexanoyl-[acp] in the cytosol. (3R)-3-Hydroxyhexanoyl-[acyl-carrier-protein]:NADP+ oxidoreductase (EC 1.1.1.100, 2.3.1.85, 2.3.1.86), no gene assigned.
- D-3-Hydroxyhexanoyl-[acp] ⇌ H2O + (2E)-Hexenoyl-[acp] in the cytosol. (3R)-3-Hydroxybutanoyl-[acyl-carrier-protein] hydro-lyase (EC 2.3.1.85, 2.3.1.86, 4.2.1.58), no gene assigned.
- NADH + H+ + (2E)-Hexenoyl-[acp] → NAD + Hexanoyl-ACP in the cytosol. Hexanoyl-[acyl-carrier protein]:malonyl-CoA (EC 1.3.1.9, 2.3.1.86), no gene assigned.
- H+ + Hexanoyl-ACP + Malonyl-acyl-carrierprotein- → CO2 + 3-oxooctanoyl-acp + ACP in the cytosol. hexanoyl-[acyl-carrier protein]:malonyl-[acyl-carrier-protein] (EC 2.3.1.41, 2.3.1.85, 2.3.1.86, 2.3.1.179, 2.3.1.180), no gene assigned.
- NADPH + H+ + 3-oxooctanoyl-acp → NADP + (R)-3-Hydroxyoctanoyl-[acyl-carrier protein] in the cytosol. (3R)-3-Hydroxyoctanoyl-[acyl-carrier-protein]:NADP+ oxidoreductase (EC 1.1.1.100, 2.3.1.85, 2.3.1.86), no gene assigned.
- (R)-3-Hydroxyoctanoyl-[acyl-carrier protein] ⇌ H2O + (2E)-Octenoyl-[acp] in the cytosol. (3R)-3-Hydroxybutanoyl-[acyl-carrier-protein] hydro-lyase (EC 2.3.1.85, 2.3.1.86, 4.2.1.58, 4.2.1.59, 4.2.1.61), no gene assigned.
- NADH + H+ + (2E)-Octenoyl-[acp] → NAD + Octanoyl-ACP in the cytosol. Octanoyl-[acyl-carrier protein]:malonyl-CoA (EC 1.3.1.9, 2.3.1.86), no gene assigned.
- H2O + Octanoyl-ACP → H+ + octanoate + ACP in the cytosol. fatty-acyl-ACP hydrolase (EC 3.1.2.14, 3.1.2.-), no gene assigned.
- NADPH + H+ + (2E)-Octenoyl-[acp] → NADP + Octanoyl-ACP in the cytosol. Octanoyl-[acyl-carrier protein]:malonyl-CoA (EC 1.3.1.10, 2.3.1.85), no gene assigned.
- NADPH + H+ + (2E)-Hexenoyl-[acp] → NADP + Hexanoyl-ACP in the cytosol. Hexanoyl-[acyl-carrier protein]:oxoacyl- and enoyl-reducing and (EC 1.3.1.10, 2.3.1.85), no gene assigned.
- H+ + Malonyl-acyl-carrierprotein- + Acetyl-ACP → CO2 + Acetoacetyl-ACP + ACP in the cytosol. Acyl-[acyl-carrier-protein]:malonyl-[acyl-carrier-protein] (EC 2.3.1.41, 2.3.1.85, 2.3.1.86, 2.3.1.179, 2.3.1.180), no gene assigned.
- NADP + (R)-3-Hydroxybutanoyl-[acyl-carrier protein] ⇌ NADPH + H+ + Acetoacetyl-ACP in the cytosol. (3R)-3-Hydroxybutanoyl-[acyl-carrier protein]:NADP+ oxidoreductase (EC 1.1.1.100, 2.3.1.85, 2.3.1.86), no gene assigned.
- ATP + CoA + H+ + Palmitate → PPi + AMP + Palmitoyl-CoA in the cytosol. Palmitate:CoA ligase (AMP-forming) (EC 6.2.1.3), no gene assigned.
- (R)-3-Hydroxybutanoyl-[acyl-carrier protein] ⇌ H2O + But-2-enoyl-[acyl-carrier protein] in the cytosol. (3R)-3-Hydroxybutanoyl-[acyl-carrier-protein] hydro-lyase (EC 4.2.1.58), no gene assigned.
- NADH + H+ + But-2-enoyl-[acyl-carrier protein] → NAD + Butyryl-ACP in the cytosol. Butyryl-[acyl-carrier protein]:malonyl-CoA (EC 1.3.1.9, 2.3.1.86), no gene assigned.
- NADPH + H+ + But-2-enoyl-[acyl-carrier protein] → NADP + Butyryl-ACP in the cytosol. Butyryl-[acyl-carrier protein]:malonyl-CoA (EC 1.3.1.10), no gene assigned.
- NADPH + H+ + 3-Oxostearoyl-[acp] → NADP + 3-Hydroxystearoyl-[acp] in the cytosol. 3oxoacyl-acp reductase (c18:0) (EC 1.1.1.100), no gene assigned.
- H2O + (2E)-Octadecenoyl-[acp] → 3-Hydroxystearoyl-[acp] in the cytosol. 3hydroxyacyl-acp dehydratase (c18:0) (EC 4.2.1.-), no gene assigned.
- NADH + H+ + (2E)-Octadecenoyl-[acp] → NAD + Stearoyl-[acyl-carrier protein] in the cytosol. rxn07579 (EC 1.3.1.-), no gene assigned.